polyisoprenoid biosynthesis

Organism: Eutrema salsugineum
Source: EsalsugineumCyc enzyme list, placed on PMN pathways by enzyme name (computationally predicted pathway/genome database)

Identifier: PWYQT-4449
Pathway class: Cofactor, Carrier, and Vitamin Biosynthesis
Linked pathways: geranyl diphosphate -> geranyl diphosphate biosynthesis; all-trans-nonaprenyl diphosphate -> plastoquinol-9 biosynthesis I

Summary (from the reference record of this pathway):
General Information: Polyisoprenoid alcohols, such as polyisoprenols, are ubiquitous (even though they can be minor components) in membranes of most living organisms from bacteria, plants and mammals. They are hydrophobic linear polymers, consisting of up to twenty isoprene residues or a hundred carbon atoms (or many more in plants especially), linked head-to-tail, with a hydroxy group at one end (α-residue) and a hydrogen atom at the other (ω-end). In, polyprenols the α-residue has a double bond, which distinguishes them from the a dolichols (or dihydropolyprenols) where the double bond in the α-residue is hydroxylated. Polyisoprenoid alcohols are further differentiated by the geometrical configuration of the double bonds into three subgroups: (i) ω-di-trans-poly-cis-α, ω-tri-trans-poly-cis-α (rubber) (both subgroups are represented by the a cis,trans-polyisoprenyl diphosphate branch of this pathway), and ω-all-trans-α (an all-trans-polyisoprenyl diphosphate branch). For many years, it was assumed that polyprenols were only present in bacteria and plants, especially photosynthetic tissues, whereas dolichols were found in mammals or yeasts, but it is now known that dolichols can also occur at low levels in bacteria and plants and polyprenols in animal cells. Within a given species, components of one chain-length may predominate, but other homologues are usually present. The chain length of the main polyisoprenoid alcohols varies from 11 isoprene units in eubacteria, to 16 or 17 in Drosophila, 15 and 16 in yeasts, 19 in hamsters and 20 in pigs and humans. In plants, the range is from 8 to 22 units, but some species of plant have an additional class of polyprenols with up to 5000 units (rubbers [PMID 10803889]). In tissues, polyisoprenoid alcohols can be present in the free form, esterified with acetate or fatty acids, phosphorylated or monoglycosylated phosphorylated (various forms), depending on species and tissue. In Arabidopsis and many other higher plants, one of the most common trans-polyisoprenol is all-trans-nonaprenyl diphosphate, which contains nine isoprene units and is essential in the biosynthesis of plant quinones, such as ubiquinone-9 (UQ-9) and plastoquinone-9 (PQ-9) [PMID 12437513]. Plastoquinone and ubiquinone are known to be major prenylquinones in plants. Plastoquinone is essential for photosynthetic electron transfer in the chloroplast and ubiquinone is essential for respiratory electron transfer in the mitochondrion. Both quinones have the isoprenylated tail in the quinone structure moiety and the length of the prenyl side chain differs between species. Most plants possess nine or 10 units of the isoprenoid side chain of plastoquinone and ubiquinone: Arabidopsis contains PQ-9 and UQ-9. Two polyprenyl diphosphate synthases catalyzing this reaction have been identified in Arabidopsis (SPS1 and SPS2). SPS1 was shown to catalyze the formation of a range of polyprenyl diphosphate products when incubated in the presence of isopentenyl diphosphate and (2E,6E)-farnesyl diphosphate or geranylgeranyl diphosphate [PMID 15653808].

Reactions in order:
1. geranyl diphosphate + 3-methylbut-3-en-1-yl diphosphate => (2E,6E)-farnesyl diphosphate + diphosphate (EC 2.5.1.10; FPPSYN-RXN)
   enzyme: farnesyl diphosphate synthase, encoded by THHALV10022745M.G, THHALV10022750M.G, THHALV10000912M.G, THHALV10021022M.G, THHALV10022044M.G, THHALV10022318M.G, THHALV10000201M.G, THHALV10022207M.G, THHALV10025481M.G, THHALV10025643M.G
2. (2E,6E)-farnesyl diphosphate + 3-methylbut-3-en-1-yl diphosphate => 2-cis,6-trans,10-trans-geranylgeranyl diphosphate + diphosphate (EC 2.5.1; RXN0-5180)
   no enzyme is linked to this step in the database
3. a di-trans, poly-cis-polyisoprenyl diphosphate + 3-methylbut-3-en-1-yl diphosphate => diphosphate + a di-trans, poly-cis-polyisoprenyl diphosphate (EC 2.5.1; UPPSYN-RXN)
   no enzyme is linked to this step in the database
   follows step 1
4. an all-trans-polyisoprenyl diphosphate + 3-methylbut-3-en-1-yl diphosphate => an all-trans-polyisoprenyl diphosphate + diphosphate (EC 2.5.1; OPPSYN-RXN)
   no enzyme is linked to this step in the database
   follows step 1

Genes (10): THHALV10022745M.G, THHALV10022750M.G, THHALV10000912M.G, THHALV10021022M.G, THHALV10022044M.G, THHALV10022318M.G, THHALV10000201M.G, THHALV10022207M.G, THHALV10025481M.G, THHALV10025643M.G
